Tetrahydrofolate interconversion in Phytohabitans suffuscus

Class: One-carbon metabolism. Proteins placed by automatic annotation (unreviewed entries).

Member: glycine hydroxymethyltransferase (EC 2.1.2.1). Genes: glyA_1 (Psuf_019700, A0A6F8YF12), glyA_2 (Psuf_047900, A0A6F8YN19)
  (6R)-5,10-methylene-5,6,7,8-tetrahydrofolate + glycine + H2O = (6S)-5,6,7,8-tetrahydrofolate + L-serine [RHEA:15481]
Member: methylenetetrahydrofolate reductase (NADH) (EC 1.5.1.54); methylenetetrahydrofolate reductase [NAD(P)H] (EC 1.5.1.20). Genes: Psuf_053190 (A0A6F8YPN5), Psuf_082840 (A0A6F8YYQ2)
  (6S)-5-methyl-5,6,7,8-tetrahydrofolate + NAD(+) = (6R)-5,10-methylene-5,6,7,8-tetrahydrofolate + NADH + H(+) [RHEA:19821]
Member: methylenetetrahydrofolate dehydrogenase (NADP(+)) (EC 1.5.1.5); methenyltetrahydrofolate cyclohydrolase (EC 3.5.4.9). Genes: folD_1 (Psuf_013000, A0A6F8YD50)
  (6R)-5,10-methylene-5,6,7,8-tetrahydrofolate + NADP(+) = (6R)-5,10-methenyltetrahydrofolate + NADPH [RHEA:22812]
  (6R)-5,10-methenyltetrahydrofolate + H2O = (6R)-10-formyltetrahydrofolate + H(+) [RHEA:23700]
Member: methenyltetrahydrofolate cyclohydrolase (EC 3.5.4.9); methylenetetrahydrofolate dehydrogenase (NADP(+)) (EC 1.5.1.5). Genes: folD_2 (Psuf_041860, A0A6F8YLF1)
  (6R)-5,10-methenyltetrahydrofolate + H2O = (6R)-10-formyltetrahydrofolate + H(+) [RHEA:23700]
  (6R)-5,10-methylene-5,6,7,8-tetrahydrofolate + NADP(+) = (6R)-5,10-methenyltetrahydrofolate + NADPH [RHEA:22812]
